A KEGG organism pathway
Organism: Mesorhizobium australicum (Prokaryotes > Bacteria > Alphaproteobacteria > Mesorhizobium)
Projected from a reference pathway through KEGG orthologs, so not all of it need apply to this organism.
Only part of this genome's gene assignments is listed here.

[Genes]
  Mesau_01659: preprotein translocase, SecA subunit [K03070; EC 7.4.2.8]
  Mesau_01006: signal recognition particle protein [K03106; EC 3.6.5.4]
  Mesau_01053: signal recognition particle-docking protein FtsY [K03110]
  Mesau_05642: P-type DNA transfer ATPase VirB11 [K03196; EC 7.4.2.8]
  Mesau_05648: type IV secretion\/conjugal transfer ATPase, VirB4 family [K03199; EC 7.4.2.8]
  Mesau_05572: type IV secretory pathway, VirD4 component [K03205; EC 7.4.2.8]
  Mesau_05658: type IV secretory pathway, VirD4 component [K03205; EC 7.4.2.8]
  Mesau_03771: protein-export membrane protein, SecD/SecF family [K12257]

Name of this pathway: Bacterial secretion system - Mesorhizobium australicum
KEGG pathway mam03070
Class: Environmental Information Processing > Membrane transport
